Organism: Pararhodobacter marinus. Proteins placed by automatic annotation (unreviewed entries).

Sub-pathway: sulfite from sulfate
Step 1 of 3: sulfate adenylyltransferase (EC 2.7.7.4). Genes: cysD (C4N9_03375, A0A2U2CG47)
  sulfate + ATP + H(+) = adenosine 5'-phosphosulfate + diphosphate [RHEA:18133]
Step 1 of 3: sulfate adenylyltransferase (EC 2.7.7.4); adenylyl-sulfate kinase (EC 2.7.1.25). Genes: cysC (C4N9_03380, A0A2U2CG34)
  sulfate + ATP + H(+) = adenosine 5'-phosphosulfate + diphosphate [RHEA:18133]
  adenosine 5'-phosphosulfate + ATP = 3'-phosphoadenylyl sulfate + ADP + H(+) [RHEA:24152]

Pathway: hydrogen sulfide biosynthesis (sulfur metabolism) in Pararhodobacter marinus.
